Organism: Affinibrenneria salicis. Proteins placed by automatic annotation (unreviewed entries).

Member: preQ1 synthase (EC 1.7.1.13). Genes: queF (FJU30_22245, A0A5J5FRU4)
  7-aminomethyl-7-carbaguanine + 2 NADP(+) = 7-cyano-7-carbaguanine + 2 NADPH + 3 H(+) [RHEA:13409]
Member: tRNA-guanosine(34) preQ1 transglycosylase (EC 2.4.2.29). Genes: tgt (FJU30_12510, A0A5J5G0K8)
  7-aminomethyl-7-carbaguanine + guanosine(34) in tRNA = 7-aminomethyl-7-carbaguanosine(34) in tRNA + guanine [RHEA:24104]
Member: S-adenosylmethionine:tRNA ribosyltransferase-isomerase (EC 2.4.99.17). Genes: queA (FJU30_12515, A0A5J5G0P8)
  7-aminomethyl-7-carbaguanosine(34) in tRNA + S-adenosyl-L-methionine = epoxyqueuosine(34) in tRNA + adenine + L-methionine + 2 H(+) [RHEA:32155]
Member: epoxyqueuosine reductase (EC 1.17.99.6). Genes: queH (FJU30_16990, A0A5J5FXB5), queH (FJU30_10275, A0A5J5G3J3)
  epoxyqueuosine(34) in tRNA + AH2 = queuosine(34) in tRNA + A + H2O [RHEA:32159]

Pathway: tRNA-queuosine biosynthesis (trna modification) in Affinibrenneria salicis.
